MapMan bin: Protein translocation > nucleus > nucleocytoplasmic transport > nuclear pore complex (NPC) > outer ring
Species: Petunia axillaris
Database: MapMan bin assignment (PLAZA 5.0)
Identifier: 23.5.1.1.1
Parent bin: Protein translocation > nucleus > nucleocytoplasmic transport > nuclear pore complex (NPC)
Child terms with annotated genes: Protein translocation > nucleus > nucleocytoplasmic transport > nuclear pore complex (NPC) > outer ring > scaffold nucleoporin (NUP160) (1); Protein translocation > nucleus > nucleocytoplasmic transport > nuclear pore complex (NPC) > outer ring > scaffold nucleoporin (ELYS) (1); Protein translocation > nucleus > nucleocytoplasmic transport > nuclear pore complex (NPC) > outer ring > scaffold nucleoporin (NUP107) (1); Protein translocation > nucleus > nucleocytoplasmic transport > nuclear pore complex (NPC) > outer ring > scaffold nucleoporin (NUP133) (1); Protein translocation > nucleus > nucleocytoplasmic transport > nuclear pore complex (NPC) > outer ring > scaffold nucleoporin (NUP96/MOS3) (1); Protein translocation > nucleus > nucleocytoplasmic transport > nuclear pore complex (NPC) > outer ring > scaffold nucleoporin (NUP75/85) (1); Protein translocation > nucleus > nucleocytoplasmic transport > nuclear pore complex (NPC) > outer ring > scaffold nucleoporin (NUP43) (1); Protein translocation > nucleus > nucleocytoplasmic transport > nuclear pore complex (NPC) > outer ring > scaffold nucleoporin (SEH1) (1); Protein translocation > nucleus > nucleocytoplasmic transport > nuclear pore complex (NPC) > outer ring > scaffold nucleoporin (ALADIN) (1); Protein translocation > nucleus > nucleocytoplasmic transport > nuclear pore complex (NPC) > outer ring > scaffold nucleoporin (RAE1) (1)

Protein translocation > nucleus > nucleocytoplasmic transport > nuclear pore complex (NPC) > outer ring > scaffold nucleoporin (NUP160) (1):
Peaxi162Scf00194g00732

Protein translocation > nucleus > nucleocytoplasmic transport > nuclear pore complex (NPC) > outer ring > scaffold nucleoporin (ELYS) (1):
Peaxi162Scf00346g00112

Protein translocation > nucleus > nucleocytoplasmic transport > nuclear pore complex (NPC) > outer ring > scaffold nucleoporin (NUP107) (1):
Peaxi162Scf00177g00518

Protein translocation > nucleus > nucleocytoplasmic transport > nuclear pore complex (NPC) > outer ring > scaffold nucleoporin (NUP133) (1):
Peaxi162Scf00776g00233

Protein translocation > nucleus > nucleocytoplasmic transport > nuclear pore complex (NPC) > outer ring > scaffold nucleoporin (NUP96/MOS3) (1):
Peaxi162Scf00332g00329

Protein translocation > nucleus > nucleocytoplasmic transport > nuclear pore complex (NPC) > outer ring > scaffold nucleoporin (NUP75/85) (1):
Peaxi162Scf00227g00812

Protein translocation > nucleus > nucleocytoplasmic transport > nuclear pore complex (NPC) > outer ring > scaffold nucleoporin (NUP43) (1):
Peaxi162Scf00563g00418

Protein translocation > nucleus > nucleocytoplasmic transport > nuclear pore complex (NPC) > outer ring > scaffold nucleoporin (SEH1) (1):
Peaxi162Scf00074g01141

Protein translocation > nucleus > nucleocytoplasmic transport > nuclear pore complex (NPC) > outer ring > scaffold nucleoporin (ALADIN) (1):
Peaxi162Scf00937g00117

Protein translocation > nucleus > nucleocytoplasmic transport > nuclear pore complex (NPC) > outer ring > scaffold nucleoporin (RAE1) (1):
Peaxi162Scf00003g03627
